Glycolysis in Agaricus bisporus var. burnettii JB137-S8

Class: Carbohydrate degradation. Proteins placed by automatic annotation (unreviewed entries).

Sub-pathway: D-glyceraldehyde 3-phosphate and glycerone phosphate from D-glucose
Step 1 of 4: hexokinase (EC 2.7.1.1). Genes: AGABI1DRAFT_114620 (K5X548)
  a D-hexose + ATP = a D-hexose 6-phosphate + ADP + H(+) [RHEA:22740]
  D-fructose + ATP = D-fructose 6-phosphate + ADP + H(+) [RHEA:16125]
Step 2 of 4: glucose-6-phosphate isomerase (EC 5.3.1.9). Genes: pgi (AGABI1DRAFT_115547, K5VQY7)
  alpha-D-glucose 6-phosphate = beta-D-fructose 6-phosphate [RHEA:11816]
Step 3 of 4: 6-phosphofructokinase (EC 2.7.1.11). Genes: AGABI1DRAFT_114331 (K5X6Y6)
  beta-D-fructose 6-phosphate + ATP = beta-D-fructose 1,6-bisphosphate + ADP + H(+) [RHEA:16109]
Step 4 of 4: fructose-bisphosphate aldolase (EC 4.1.2.13). Genes: AGABI1DRAFT_78657 (K5VP67), AGABI1DRAFT_112255 (K5W5Q7)
  beta-D-fructose 1,6-bisphosphate = D-glyceraldehyde 3-phosphate + dihydroxyacetone phosphate [RHEA:14729]

Sub-pathway: D-glyceraldehyde 3-phosphate from glycerone phosphate
Step 1 of 1: triose-phosphate isomerase (EC 5.3.1.1). Genes: AGABI1DRAFT_115036 (K5WQY5)
  D-glyceraldehyde 3-phosphate = dihydroxyacetone phosphate [RHEA:18585]

Sub-pathway: pyruvate from D-glyceraldehyde 3-phosphate
Step 1 of 5: glyceraldehyde-3-phosphate dehydrogenase (phosphorylating) (EC 1.2.1.12); glyceraldehyde-3-phosphate dehydrogenase (NAD(P)(+)) (phosphorylating) (EC 1.2.1.59). Genes: AGABI1DRAFT_78276 (K5WMK0), AGABI1DRAFT_115671 (K5XPB7)
  D-glyceraldehyde 3-phosphate + phosphate + NAD(+) = (2R)-3-phospho-glyceroyl phosphate + NADH + H(+) [RHEA:10300]
Step 3 of 5: phosphoglycerate mutase (2,3-diphosphoglycerate-dependent) (EC 5.4.2.11); phosphoglycerate mutase (2,3-diphosphoglycerate-independent) (EC 5.4.2.12). Genes: AGABI1DRAFT_110949 (K5XLX6)
  (2R)-2-phosphoglycerate = (2R)-3-phosphoglycerate [RHEA:15901]
Step 4 of 5: phosphopyruvate hydratase (EC 4.2.1.11). Genes: AGABI1DRAFT_81934 (K5Y7K9)
  (2R)-2-phosphoglycerate = phosphoenolpyruvate + H2O [RHEA:10164]
Step 5 of 5: pyruvate kinase (EC 2.7.1.40). Genes: AGABI1DRAFT_110153 (K5XJ37)
  pyruvate + ATP = phosphoenolpyruvate + ADP + H(+) [RHEA:18157]

Not placed at a step:
Other members. Genes: AGABI1DRAFT_57808 (K5XB01)
